Organism: Aegilops tauschii
Source: MapMan bin assignment (PLAZA 5.0)

Genes assigned to this bin (2):
- AET7Gv20807800
- AET2Gv21299700

MapMan bin: Solute transport > carrier-mediated transport > DMT superfamily > NST-TPT group > phosphometabolite transporter (KVAG)
Identifier: 24.2.1.1.2
Parent bin: Solute transport > carrier-mediated transport > DMT superfamily > NST-TPT group
